Organism: Homo sapiens
Evidence: text mining, prediction, high-throughput screens or automatic expansion of pathway diagrams; not curated as such by hand

Text-mined or predicted regulation:
1. Transcription factors without a cited paper, each regulates transcription of [this gene product]: CEBPA [JASPAR, PAZAR, DoRothEA confidence C]; CTCF, TFAP2C [ENCODE-proximal, PAZAR, DoRothEA confidence D]; E2F1, EGR1, ETS1, FOXP1, HNF4A, MITF, SOX2, STAT1 [PAZAR, DoRothEA confidence D]; E2F4 [ENCODE-proximal, ReMap, DoRothEA confidence D]; HMGN3, NRF1 [ReMap, DoRothEA confidence D]; TFAP2A [ENCODE-proximal]

Intercellular roles and location: intracellular

Target: MATCAP2
Identifier: Q8NCT3
Protein name: Putative tyrosine carboxypeptidase MATCAP2